Purine metabolism - Spiroplasma alleghenense
KEGG pathway salx00230
Organism: Spiroplasma alleghenense (Prokaryotes > Bacteria > Mycoplasmatota > Spiroplasma)
The steps and any description are KEGG's general ones. This genome's genes are matched to them by orthology.
Class: Metabolism > Nucleotide metabolism

## Guanine ribonucleotide biosynthesis, IMP => GDP,GTP (module M00050, partly present)
Step 1: IMP => Xanthosine 5'-phosphate. IMP + NAD+ + H2O <=> Xanthosine 5'-phosphate + NADH + H+ (R01130, EC 1.1.1.205). Catalysed by IMP dehydrogenase: guaB (SALLE_v1c07730).
Step 2: Xanthosine 5'-phosphate => GMP. ATP + Xanthosine 5'-phosphate + Ammonia <=> AMP + Diphosphate + GMP (R01230, EC 6.3.5.2). Catalysed by GMP synthase (glutamine-hydrolysing): guaA (SALLE_v1c07740). Alternatively: ATP + Xanthosine 5'-phosphate + L-Glutamine + H2O <=> AMP + Diphosphate + GMP + L-Glutamate (R01231, EC 6.3.5.2). Catalysed by GMP synthase (glutamine-hydrolysing): guaA.
Step 3: GMP <=> GDP. ATP + GMP <=> ADP + GDP (R00332, EC 2.7.4.8). Catalysed by guanylate kinase: gmk (SALLE_v1c06850).
Step 4: GDP <=> GTP. Reaction R00330. No gene is listed for this step.

## Adenine ribonucleotide biosynthesis, IMP => ADP,ATP (module M00049, partly present)
Step 1: IMP => N6-(1,2-Dicarboxyethyl)-AMP. GTP + IMP + L-Aspartate <=> GDP + Orthophosphate + N6-(1,2-Dicarboxyethyl)-AMP (R01135, EC 6.3.4.4). Catalysed by adenylosuccinate synthase: purA (SALLE_v1c02200).
Step 2: N6-(1,2-Dicarboxyethyl)-AMP => AMP. N6-(1,2-Dicarboxyethyl)-AMP <=> Fumarate + AMP (R01083, EC 4.3.2.2). Catalysed by adenylosuccinate lyase: purB (SALLE_v1c02210).
Step 3: AMP <=> ADP. ATP + AMP <=> 2 ADP (R00127, EC 2.7.4.3). Catalysed by adenylate kinase: adk (SALLE_v1c03540).
Step 4: ADP <=> ATP. Reaction R00331. No gene is listed for this step.

## Further reactions
* 1-(5'-Phosphoribosyl)-5-amino-4-(N-succinocarboxamide)-imidazole <=> 1-(5'-Phosphoribosyl)-5-amino-4-imidazolecarboxamide. 1-(5'-Phosphoribosyl)-5-amino-4-(N-succinocarboxamide)-imidazole <=> Fumarate + 1-(5'-Phosphoribosyl)-5-amino-4-imidazolecarboxamide (R04559, EC 4.3.2.2). Catalysed by adenylosuccinate lyase: purB.
* Inosine <=> Hypoxanthine. Inosine + Orthophosphate <=> Hypoxanthine + alpha-D-Ribose 1-phosphate (R01863, EC 2.4.2.1). Catalysed by purine-nucleoside phosphorylase: deoD (SALLE_v1c00950).
* Guanosine <=> Guanine. Guanosine + Orthophosphate <=> Guanine + alpha-D-Ribose 1-phosphate (R02147, EC 2.4.2.1). Catalysed by purine-nucleoside phosphorylase: deoD.
* D-Ribose 5-phosphate => 5-Phospho-alpha-D-ribose 1-diphosphate. ATP + D-Ribose 5-phosphate <=> AMP + 5-Phospho-alpha-D-ribose 1-diphosphate (R01049, EC 2.7.6.1). Catalysed by ribose-phosphate pyrophosphokinase: prs (SALLE_v1c02180).
* 1-(5'-Phosphoribosyl)-5-amino-4-imidazolecarboxamide <=> 5-Amino-4-imidazolecarboxyamide. 1-(5'-Phosphoribosyl)-5-amino-4-imidazolecarboxamide + Diphosphate <=> 5-Amino-4-imidazolecarboxyamide + 5-Phospho-alpha-D-ribose 1-diphosphate (R04378, EC 2.4.2.7). Catalysed by adenine phosphoribosyltransferase: apt (SALLE_v1c04490).
* Hypoxanthine => IMP. IMP + Diphosphate <=> Hypoxanthine + 5-Phospho-alpha-D-ribose 1-diphosphate (R01132, EC 2.4.2.8). Catalysed by hypoxanthine phosphoribosyltransferase: hprT (SALLE_v1c01770), hprT (SALLE_v1c02220).
* Adenine <=> Deoxyadenosine. Deoxyadenosine + Orthophosphate <=> Adenine + 2-Deoxy-D-ribose 1-phosphate (R02557, EC 2.4.2.1). Catalysed by purine-nucleoside phosphorylase: deoD.
* Deoxyadenosine => dAMP. ATP + Deoxyadenosine <=> ADP + dAMP (R02089, EC 2.7.1.76). Catalysed by deoxyadenosine/deoxycytidine kinase: SALLE_v1c05690.
* dAMP <=> dADP. ATP + dAMP <=> ADP + dADP (R01547, EC 2.7.4.3). Catalysed by adenylate kinase: adk.
* Deoxyinosine <=> Hypoxanthine. Deoxyinosine + Orthophosphate <=> Hypoxanthine + 2-Deoxy-D-ribose 1-phosphate (R02748, EC 2.4.2.1). Catalysed by purine-nucleoside phosphorylase: deoD.
* AMP <=> Adenine. AMP + Diphosphate <=> Adenine + 5-Phospho-alpha-D-ribose 1-diphosphate (R00190, EC 2.4.2.7). Catalysed by adenine phosphoribosyltransferase: apt.
* Adenosine <=> Adenine. Adenosine + Orthophosphate <=> Adenine + alpha-D-Ribose 1-phosphate (R01561, EC 2.4.2.1). Catalysed by purine-nucleoside phosphorylase: deoD.
* Xanthine => Xanthosine 5'-phosphate. Xanthosine 5'-phosphate + Diphosphate <=> Xanthine + 5-Phospho-alpha-D-ribose 1-diphosphate (R02142, EC 2.4.2.8). Catalysed by hypoxanthine phosphoribosyltransferase: hprT.
* Xanthosine <=> Xanthine. Xanthosine + Orthophosphate <=> Xanthine + alpha-D-Ribose 1-phosphate (R02297, EC 2.4.2.1). Catalysed by purine-nucleoside phosphorylase: deoD.
* Carbamoyl phosphate => HCO3- + Ammonia. ATP + Ammonia + HCO3- <=> ADP + Carbamoyl phosphate + H2O (R00150, EC 2.7.2.2). Catalysed by carbamate kinase: arcC (SALLE_v1c05190).
* ADP => dADP. dADP + Thioredoxin disulfide + H2O <=> Thioredoxin + ADP (R02017, EC 1.17.4.1). Catalysed by ribonucleoside-diphosphate reductase alpha chain: nrdA (SALLE_v1c00920).
* ATP => dATP. ATP + Formate <=> dATP + CO2 + H2O (R11634, EC 1.1.98.6). Catalysed by ribonucleoside-triphosphate reductase (formate): nrdD (SALLE_v1c06350).
* Guanine => GMP. GMP + Diphosphate <=> Guanine + 5-Phospho-alpha-D-ribose 1-diphosphate (R01229, EC 2.4.2.8). Catalysed by hypoxanthine phosphoribosyltransferase: hprT.
* GDP => dGDP. dGDP + Thioredoxin disulfide + H2O <=> GDP + Thioredoxin (R02019, EC 1.17.4.1). Catalysed by ribonucleoside-diphosphate reductase alpha chain: nrdA.
* dGTP => dGMP. dGTP + H2O <=> dGMP + Diphosphate (R01855, EC 3.6.1.-). Catalysed by XTP/dITP diphosphohydrolase: rdgB (SALLE_v1c05740).
* dGMP <=> dGDP. ATP + dGMP <=> ADP + dGDP (R02090, EC 2.7.4.8). Catalysed by guanylate kinase: gmk.
* N6-Succino-2-amino-2'-deoxyadenylate => dZMP. N6-Succino-2-amino-2'-deoxyadenylate <=> dZMP + Fumarate (R12851, EC 4.3.2.2). Catalysed by adenylosuccinate lyase: purB.
* dZMP => dZDP. dZMP + ATP <=> dZDP + ADP (R12852, EC 2.7.4.8). Catalysed by guanylate kinase: gmk.
* Deoxyguanosine <=> Guanine. Deoxyguanosine + Orthophosphate <=> Guanine + 2-Deoxy-D-ribose 1-phosphate (R01969, EC 2.4.2.1). Catalysed by purine-nucleoside phosphorylase: deoD.
* GTP => Guanosine 3'-diphosphate 5'-triphosphate. ATP + GTP <=> AMP + Guanosine 3'-diphosphate 5'-triphosphate (R00429, EC 2.7.6.5). Catalysed by GTP diphosphokinase / guanosine-3',5'-bis(diphosphate) 3'-diphosphatase: relA (SALLE_v1c04500).
* Guanosine 3',5'-bis(diphosphate) <=> GDP. Guanosine 3',5'-bis(diphosphate) + H2O <=> GDP + Diphosphate (R00336, EC 3.1.7.2). Catalysed by GTP diphosphokinase / guanosine-3',5'-bis(diphosphate) 3'-diphosphatase: relA.
* GTP => dGTP. GTP + Formate <=> dGTP + CO2 + H2O (R11633, EC 1.1.98.6). Catalysed by ribonucleoside-triphosphate reductase (formate): nrdD.
* ITP => IMP. ITP + H2O <=> IMP + Diphosphate (R00720, EC 3.6.1.66). Catalysed by XTP/dITP diphosphohydrolase: rdgB.
* alpha-D-Ribose 1-phosphate <=> D-Ribose 5-phosphate (R01057, EC 5.4.2.2). Catalysed by phosphoglucomutase: manB (SALLE_v1c03860).
* XTP => Xanthosine 5'-phosphate. XTP + H2O <=> Xanthosine 5'-phosphate + Diphosphate (R02720, EC 3.6.1.66). Catalysed by XTP/dITP diphosphohydrolase: rdgB.
* dITP => 2'-Deoxyinosine 5'-phosphate. dITP + H2O <=> 2'-Deoxyinosine 5'-phosphate + Diphosphate (R03531, EC 3.6.1.66). Catalysed by XTP/dITP diphosphohydrolase: rdgB.
* 2',3'-Cyclic AMP => 3'-AMP. 2',3'-Cyclic AMP + H2O <=> 3'-AMP (R03537, EC 3.1.4.16). Catalysed by 2',3'-cyclic-nucleotide 2'-phosphodiesterase: ymdB (SALLE_v1c06630).
* 2',3'-Cyclic GMP => Guanosine 3'-phosphate. 2',3'-Cyclic GMP + H2O <=> Guanosine 3'-phosphate (R05135, EC 3.1.4.16). Catalysed by 2',3'-cyclic-nucleotide 2'-phosphodiesterase: ymdB.

## Modules complete in this genome
* PRPP biosynthesis, ribose-5P => PRPP (M00005)
